Myo-inositol biosynthesis in Cryptococcus wingfieldii CBS 7118

Class: Polyol metabolism. Proteins placed by automatic annotation (unreviewed entries).

Sub-pathway: myo-inositol from D-glucose 6-phosphate
Step 1 of 2: inositol-3-phosphate synthase (EC 5.5.1.4). Genes: L198_07643 (A0A1E3I6E2)
  D-glucose 6-phosphate = 1D-myo-inositol 3-phosphate [RHEA:10716]
Step 2 of 2: inositol-phosphate phosphatase (EC 3.1.3.25). Genes: L198_03426 (A0A1E3JFH4), L198_00251 (A0A1E3K627)
  a myo-inositol phosphate + H2O = myo-inositol + phosphate [RHEA:24056]
